Organism: Bos taurus

Inferred computationally, by protein orthology, from the curated human pathway; names of forms and residue numbers follow that pathway's proteins.

Steps, following the curated links (steps without a link are placed after those that make their inputs), forming a cycle whose starting point here is arbitrary:

1. PI(3,5)P2 is dephosphorylated to PI3P by SYNJ at the plasma membrane
Reaction: H2O [cytosol] + PI(3,5)P2 [plasma membrane] => Pi [cytosol] + PI3P [plasma membrane]
Catalysed by: SYNJs,OCRL [cytosol], phosphatidylinositol-3,5-bisphosphate 5-phosphatase activity (EC 3.1.3)
Where:
  PI(3,5)P2 = 1-phosphatidyl-1D-myo-inositol 3,5-bisphosphate(5-)
  PI3P = 1-phosphatidyl-1D-myo-inositol 3-phosphate(3-)
  SYNJs,OCRL = any of A0A3Q1MD64, SYNJ2, OCRL
Evidence (PubMed): 11084340, 10224048, 18093523
Leads to: step 23, step 2, step 14, step 16

2. PI3P is phosphorylated to PI(3,4)P2 by PIP4K2/5K1 at the plasma membrane
Reaction: PI3P [plasma membrane] + ATP [cytosol] => ADP [cytosol] + PI(3,4)P2 [plasma membrane]
Catalysed by: PIP4K2/5K1 [cytosol], 1-phosphatidylinositol-3-phosphate 4-kinase activity (EC 2.7.1)
Where:
  PI(3,4)P2 = 1-phosphatidyl-1D-myo-inositol 3,4-bisphosphate
  PIP4K2/5K1 = any of PIP4K2A:PIP4K2A, PIP4K2A:PIP4K2B, PIP4K2B:PIP4K2B, PIP5K1A, PIP5K1B, PIP5K1C
  PIP4K2A:PIP4K2A = complex of 2 PIP4K2A
  PIP4K2A:PIP4K2B = complex of PIP4K2A, PIP4K2B
  PIP4K2B:PIP4K2B = complex of 2 PIP4K2B
Evidence (PubMed): 11604140, 19896968, 9660759, 9211928, 9367159, 12422219, 18753295
Leads to: step 3, step 13, step 9

3. PI(3,4)P2 is dephosphorylated to PI4P by PTEN at the plasma membrane
Reaction: H2O [cytosol] + PI(3,4)P2 [plasma membrane] => Pi [cytosol] + PI4P [plasma membrane]
Catalysed by: PTEN [cytosol], phosphatidylinositol-3,4-bisphosphate 3-phosphatase activity
Where:
  PI4P = 1-phosphatidyl-1D-myo-inositol 4-phosphate
Evidence (PubMed): 8681945, 10555148, 9811831, 12808147
Leads to: step 8, step 4, step 18

4. PI4P is dephosphorylated to PI by SYNJ at the plasma membrane
Reaction: H2O [cytosol] + PI4P [plasma membrane] => Pi [cytosol] + PI [plasma membrane]
Catalysed by: SYNJs,OCRL [cytosol], phosphatidylinositol phosphate 4-phosphatase activity
Where:
  PI = 1-phosphatidyl-1D-myo-inositol(1-)
Evidence (PubMed): 11084340, 15080793, 10224048, 18093523
Leads to: step 17, step 5
Leads on, in another pathway, to: PI is hydrolyzed to 1-acyl LPI by PLA2[15]

5. PI is phosphorylated to PI5P by PIP5K1A/B at the plasma membrane
Reaction: ATP [cytosol] + PI [plasma membrane] => ADP [cytosol] + PI5P [plasma membrane]
Catalysed by: PIP5K1A/B [cytosol], 1-phosphatidylinositol-5-kinase activity (EC 2.7.1)
Where:
  PI5P = 1-phosphatidyl-1D-myo-inositol 5-phosphate(3-)
  PIP5K1A/B = any of PIP5K1A, PIP5K1B
Evidence (PubMed): 9660759
Leads to: step 6

6. PI5P is phosphorylated to PI(4,5)P2 by PIP4K2 dimers at the plasma membrane
Reaction: ATP [cytosol] + PI5P [plasma membrane] => ADP [cytosol] + PIP2 [plasma membrane]
Catalysed by: PIP4K2 dimers [cytosol], 1-phosphatidylinositol-5-phosphate 4-kinase activity (EC 2.7.1.149)
Where:
  PIP2 = 1-phosphatidyl-1D-myo-inositol 4,5-bisphosphate(5-)
  PIP4K2 dimers = any of PIP4K2A:PIP4K2A, PIP4K2A:PIP4K2B, PIP4K2B:PIP4K2B, PIP4K2A:PIP4K2C, PIP4K2C:PIP4K2C, PIP4K2B:PIP4K2C
  PIP4K2A:PIP4K2C = complex of PIP4K2C, PIP4K2A
  PIP4K2C:PIP4K2C = complex of 2 PIP4K2C
  PIP4K2B:PIP4K2C = complex of PIP4K2C, PIP4K2B
Evidence (PubMed): 19896968, 25495341, 9367159, 23758345, 18753295
Leads to: step 7, step 11
Leads on, in another pathway, to: PI(4,5)P2 is hydrolysed to I(1,4,5)P3 and DAG by cytosolic PLC[2] at the plasma membrane; PI3K phosphorylates PIP2 to PIP3; PI(4,5)P2, PI(3,4)P2 and PI(3,4,5)P3 are dephosphorylated to PI5P, PI3P and PI(3,4)P by INPP5F at the endosome membrane; PI(4,5)P2 is hydrolysed to I(1,4,5)P3 and DAG by tethered PLC[1] at the plasma membrane

7. PI(4,5)P2 is dephosphorylated to PI4P by SYNJ/INPP5[1] at the plasma membrane
Reaction: H2O [cytosol] + PIP2 [plasma membrane] => Pi [cytosol] + PI4P [plasma membrane]
Catalysed by: SYNJ/INPP5(1) [cytosol], phosphatidylinositol-4,5-bisphosphate 5-phosphatase activity (EC 3.1.3.36)
Where:
  SYNJ/INPP5(1) = any of A0A3Q1MD64, SYNJ2, INPP5(1)
  INPP5(1) = any of INPP5K, INPP5J
Evidence (PubMed): 11084340, 15080793, 10753883, 10593988, 9428629, 10224048, 12536145, 18093523
Leads to: step 8, step 4, step 18

8. PI4P is phosphorylated to PI(3,4)P2 by PI3K3C[2] at the plasma membrane
Reaction: PI4P [plasma membrane] + ATP [cytosol] => ADP [cytosol] + PI(3,4)P2 [plasma membrane]
Catalysed by: PIK3(2) [cytosol], 1-phosphatidylinositol-4-phosphate 3-kinase activity (EC 2.7.1.154)
Where:
  PIK3(2) = any of PIK3CA:PIK3R1, PIK3CA:PIK3R2, PIK3CA:PIK3R3, PIK3CB:PIK3R1, PIK3CB:PIK3R2, PIK3CB:PIK3R3, PIK3CD:PIK3R1, PIK3CD:PIK3R2, PIK3CD:PIK3R3, PIK3CG:PIK3R5, PIK3CG:PIK3R6, PIK3C2A:Ca2+/Mg2+, PIK3C2B:Ca2+/Mg2+/Mn2+, PIK3C2G
  PIK3CA:PIK3R1 = complex of PIK3CA, PIK3R1
  PIK3CA:PIK3R2 = complex of PIK3CA, PIK3R2
  PIK3CA:PIK3R3 = complex of PIK3CA, PIK3R3
  PIK3CB:PIK3R1 = complex of PIK3CB, PIK3R1
  PIK3CB:PIK3R2 = complex of PIK3CB, PIK3R2
  PIK3CB:PIK3R3 = complex of PIK3CB, PIK3R3
  PIK3CD:PIK3R1 = complex of PIK3R1, PIK3CD
  PIK3CD:PIK3R2 = complex of PIK3R2, PIK3CD
  PIK3CD:PIK3R3 = complex of PIK3CD, PIK3R3
  PIK3CG:PIK3R5 = complex of PIK3R5, PIK3CG
  PIK3CG:PIK3R6 = complex of PIK3R6, PIK3CG
  PIK3C2A:Ca2+/Mg2+ = complex of PIK3C2A, Ca2+/Mg2+
  Ca2+/Mg2+ = any of Ca2+, Mg2+
  PIK3C2B:Ca2+/Mg2+/Mn2+ = complex of Ca2+/Mg2+/Mn2+, PIK3C2B
  Ca2+/Mg2+/Mn2+ = any of Ca2+, Mg2+, Mn2+
Evidence (PubMed): 15135396, 15797027, 9516481, 10805725, 7624799, 9286278, 9113989, 9830063, 9514948
Leads to: step 22, step 3, step 13, step 9

9. PI(3,4)P2 is phosphorylated to PI(3,4,5)P3 by PIP5K1A-C at the plasma membrane
Reaction: PI(3,4)P2 [plasma membrane] + ATP [cytosol] => ADP [cytosol] + PIP3 [plasma membrane]
Catalysed by: PIP5K1A-C [cytosol], phosphatidylinositol kinase activity
Where:
  PIP3 = 1-phosphatidyl-1D-myo-inositol 3,4,5-trisphosphate(7-)
  PIP5K1A-C = any of PIP5K1A, PIP5K1B, PIP5K1C
Evidence (PubMed): 11604140, 9660759, 9211928, 12422219, 12847086
Leads to: step 12, step 10

10. PTEN dephosphorylates PIP3
Reaction: H2O [cytosol] + PIP3 [plasma membrane] => Pi [cytosol] + PIP2 [plasma membrane]
Catalysed by: PTEN [cytosol], phosphatidylinositol-3,4,5-trisphosphate 3-phosphatase activity (EC 3.1.3.67)
Evidence (PubMed): 8681945, 10555148, 9593664, 9811831, 12808147
Follows, from another pathway: PI3K produces PIP3 and other phosphatidyl inositides; PI3K phosphorylates PIP2 to PIP3
Leads to: step 7, step 11
Leads on, in another pathway, to: PI(4,5)P2 is hydrolysed to I(1,4,5)P3 and DAG by cytosolic PLC[2] at the plasma membrane; PI(4,5)P2, PI(3,4)P2 and PI(3,4,5)P3 are dephosphorylated to PI5P, PI3P and PI(3,4)P by INPP5F at the endosome membrane; PI(4,5)P2 is hydrolysed to I(1,4,5)P3 and DAG by tethered PLC[1] at the plasma membrane

11. PI(4,5)P2 is phosphorylated to PI(3,4,5)P3 by PIK3C[1] at the plasma membrane
Reaction: ATP [cytosol] + PIP2 [plasma membrane] => ADP [cytosol] + PIP3 [plasma membrane]
Catalysed by: PIK3C(1) [cytosol], 1-phosphatidylinositol-4,5-bisphosphate 3-kinase activity (EC 2.7.1.153)
Where:
  PIK3C(1) = any of PIK3CA:PIK3R1, PIK3CA:PIK3R2, PIK3CA:PIK3R3, PIK3CB:PIK3R1, PIK3CB:PIK3R2, PIK3CB:PIK3R3, PIK3CD:PIK3R1, PIK3CD:PIK3R2, PIK3CD:PIK3R3, PIK3CG:PIK3R5, PIK3CG:PIK3R6
Evidence (PubMed): 16476736, 15135396, 15797027, 9094719, 9524259, 9113989, 7624799
Leads to: step 12, step 10

12. PI(3,4,5)P3 is dephosphorylated to PI(3,4)P2 by INPP5[2] at the plasma membrane
Reaction: H2O [cytosol] + PIP3 [plasma membrane] => Pi [cytosol] + PI(3,4)P2 [plasma membrane]
Catalysed by: INPP5(2) [cytosol], phosphatidylinositol-3,4,5-trisphosphate 5-phosphatase activity (EC 3.1.3.86)
Where:
  INPP5(2) = any of INPP5K, INPP5J, A0A3Q1LJT8, INPPL1
Evidence (PubMed): 8723348, 9660833, 11349134, 10753883, 10593988, 10822173, 12536145, 10194451, 8769125
Leads to: step 22, step 3, step 13, step 9

13. PI(3,4)P2 is dephosphorylated to PI3P by INPP4A/B at the plasma membrane
Reaction: H2O [cytosol] + PI(3,4)P2 [plasma membrane] => Pi [cytosol] + PI3P [plasma membrane]
Catalysed by: INPP4A/B [cytosol], phosphatidylinositol-3,4-bisphosphate 4-phosphatase activity (EC 3.1.3.66)
Where:
  INPP4A/B = any of INPP4A, INPP4B
Evidence (PubMed): 15716355, 7608176, 9295334
Leads to: step 23, step 2, step 14, step 16

14. PI3P is phosphorylated to PI(3,5)P2 by PIP5K1A/B at the plasma membrane
Reaction: PI3P [plasma membrane] + ATP [cytosol] => ADP [cytosol] + PI(3,5)P2 [plasma membrane]
Catalysed by: PIP5K1A/B [cytosol], 1-phosphatidylinositol-3-phosphate 5-kinase activity (EC 2.7.1.150)
Evidence (PubMed): 9660759
Leads to: step 1, step 15, step 21

15. PI(3,5)P2 is dephosphorylated to PI5P by SYNJ/MTMs at the plasma membrane
Reaction: H2O [cytosol] + PI(3,5)P2 [plasma membrane] => Pi [cytosol] + PI5P [plasma membrane]
Catalysed by: SYNJ/MTM(1) [cytosol], phosphatidylinositol-3,5-bisphosphate 3-phosphatase activity (EC 3.1.3.95)
Where:
  SYNJ/MTM(1) = any of MTM1, MTMR1, A0A3Q1LMW0, MTMR6, A0A3Q1LZ59, A0A3Q1MD64, SYNJ2
Evidence (PubMed): 15840652, 14660569, 12646134, 11676921, 17008356, 10224048, 16914545, 17651088, 12118066
Leads to: step 6

16. PI3P is dephosphorylated to PI by SYNJ/MTMs at the plasma membrane
Reaction: H2O [cytosol] + PI3P [plasma membrane] => Pi [cytosol] + PI [plasma membrane]
Catalysed by: SYNJ/MTM(1) [cytosol], phosphatidylinositol-3-phosphate phosphatase activity (EC 3.1.3.64)
Evidence (PubMed): 15840652, 14660569, 11302699, 12646134, 11676921, 17008356, 10224048, 11733541, 16914545, 17651088, 12118066
Leads to: step 17, step 5
Leads on, in another pathway, to: PI is hydrolyzed to 1-acyl LPI by PLA2[15]

17. PI is phosphorylated to PI4P by PI4K2A/B at the plasma membrane
Reaction: ATP [cytosol] + PI [plasma membrane] => ADP [cytosol] + PI4P [plasma membrane]
Catalysed by: PI4K2A/2B [cytosol], 1-phosphatidylinositol 4-kinase activity (EC 2.7.1.67)
Where:
  PI4K2A/2B = any of PI4K2A, PI4K2B
Evidence (PubMed): 11279162, 11923287, 12324459
Leads to: step 8, step 4, step 18

18. PI4P is phosphorylated to PI(4,5)P2 by PIP5K1A-C at the plasma membrane
Reaction: PI4P [plasma membrane] + ATP [cytosol] => ADP [cytosol] + PIP2 [plasma membrane]
Catalysed by: PIP5K1A-C [cytosol], 1-phosphatidylinositol-4-phosphate 5-kinase activity (EC 2.7.1.68)
Evidence (PubMed): 15464023, 9211928, 12422219, 17245604, 16979564
Leads to: step 7, step 11
Leads on, in another pathway, to: PI(4,5)P2 is hydrolysed to I(1,4,5)P3 and DAG by cytosolic PLC[2] at the plasma membrane; PI3K phosphorylates PIP2 to PIP3; PI(4,5)P2, PI(3,4)P2 and PI(3,4,5)P3 are dephosphorylated to PI5P, PI3P and PI(3,4)P by INPP5F at the endosome membrane; PI(4,5)P2 is hydrolysed to I(1,4,5)P3 and DAG by tethered PLC[1] at the plasma membrane; MAL binds PIP2-rich regions in the plasma membrane

19. PLEKHA4,(5,6) bind PI3P
Reaction: PI3P + PLEKHA4,(5,6) => PLEKHA4,(5,6):PI3P
Location: plasma membrane
Catalysed by: PLEKHA4,(5,6), phosphatidylinositol-3-phosphate binding
Where:
  PLEKHA4,(5,6) = any of PLEKHA4, PLEKHA5 homologue F1MYN1, PLEKHA6
  PLEKHA4,(5,6):PI3P = complex of PI3P, PLEKHA4,(5,6)
Evidence (PubMed): 11001876, 22037487

20. PLEKHA3,8 bind PI4P, ARF1
Reaction: PLEKHA3,8 + PI4P + ARF1 => ARF1:PLEKHA3,8:PI4P
Location: Golgi membrane
Catalysed by: PLEKHA3,8, molecular carrier activity
Where:
  PLEKHA3,8 = any of PLEKHA3, PLEKHA8
  ARF1:PLEKHA3,8:PI4P = complex of PLEKHA3,8, PI4P, ARF1
Evidence (PubMed): 10559940, 15107860

21. PI(3,5)P2 is dephosphorylated to PI5P by MTMR9-bound MTMR6 or MTMR8 at the plasma membrane
Reaction: H2O [cytosol] + PI(3,5)P2 [plasma membrane] => Pi [cytosol] + PI5P [plasma membrane]
Catalysed by: MTMR6:MTMR9,MTMR8:MTMR9 [cytosol], phosphatidylinositol-3,5-bisphosphate 3-phosphatase activity (EC 3.1.3.95)
Where:
  MTMR6:MTMR9,MTMR8:MTMR9 = any of MTMR6:MTMR9, MTMR8:MTMR9
  MTMR6:MTMR9 = complex of MTMR6, MTMR9
  MTMR8:MTMR9 = complex of MTMR8, MTMR9
Evidence (PubMed): 19038970, 22647598

22. PTPN13:PLEKHA1,2 bind PI(3,4)P2
Reaction: PI(3,4)P2 + PTPN13:PLEKHA1,2 => PTPN13:PLEKHA1,2:PIP2
Location: plasma membrane
Catalysed by: PTPN13:PLEKHA1,2, phosphatidylinositol bisphosphate binding (active unit: PLEKHA1, PLEKHA2)
Where:
  PTPN13:PLEKHA1,2 = any of PTPN13:PLEKHA1, PTPN13:PLEKHA2
  PTPN13:PLEKHA1 = complex of PLEKHA1, PTPN13
  PTPN13:PLEKHA2 = complex of PLEKHA2, PTPN13
  PTPN13:PLEKHA1,2:PIP2 = complex of PI(3,4)P2, PTPN13:PLEKHA1,2
Evidence (PubMed): 12101241, 21204784, 14516276

23. PI3P is dephosphorylated to PI by MTMR9-bound MTMR8 or MTMR6 at the plasma membrane
Reaction: H2O [cytosol] + PI3P [plasma membrane] => Pi [cytosol] + PI [plasma membrane]
Catalysed by: MTMR6:MTMR9,MTMR8:MTMR9 [cytosol], phosphatidylinositol-3-phosphate phosphatase activity (EC 3.1.3.64)
Evidence (PubMed): 22647598

24. BMX phosphorylates RUFY1
Reaction: 2 ATP + F6R352 => p-Y389,400-RUFY1 homologue F6R352 + 2 ADP + H+
Location: cytosol
Catalysed by: BMX, non-membrane spanning protein tyrosine kinase activity (EC 2.7.10.2)
Where:
  p-Y389,400-RUFY1 homologue F6R352: with O4'-phospho-L-tyrosine at 389, O4'-phospho-L-tyrosine at 400
Evidence (PubMed): 11877430

25. p-Y389,400-RUFY1 translocates from cytosol to early endosome membrane
Reaction: p-Y389,400-RUFY1 homologue F6R352 [cytosol] => p-Y389,400-RUFY1 homologue F6R352 [early endosome membrane]
Evidence (PubMed): 11877430

26. p-Y389,400-RUFY1 binds PI3P
Reaction: p-Y389,400-RUFY1 homologue F6R352 + PI3P => p-Y389,400-RUFY1:PI3P
Location: early endosome membrane
Catalysed by: p-Y389,400-RUFY1 homologue F6R352, protein-macromolecule adaptor activity (active unit: p-Y389,400-RUFY1 homologue F6R352)
Where:
  p-Y389,400-RUFY1:PI3P = complex of p-Y389,400-RUFY1 homologue F6R352, PI3P
Evidence (PubMed): 11877430

27. p-Y389,400-RUFY1 binds RAB4A:GTP, RAB5:GTP, RAB14:GTP
Reaction: p-Y389,400-RUFY1 homologue F6R352 + RAB14:GTP + RAB4A:GTP + RAB5A:GTP => p-Y389,400-RUFY1:p-Y389,400-RUFY1:RAB4A:GTP:RAB5:GTP:RAB14:GTP
Location: early endosome membrane
Catalysed by: p-Y389,400-RUFY1 homologue F6R352, protein-macromolecule adaptor activity (active unit: p-Y389,400-RUFY1 homologue F6R352)
Where:
  RAB14:GTP = complex of RAB14, GTP
  RAB4A:GTP = complex of RAB4A, GTP
  RAB5A:GTP = complex of RAB5A, GTP
  p-Y389,400-RUFY1:p-Y389,400-RUFY1:RAB4A:GTP:RAB5:GTP:RAB14:GTP = complex of p-Y389,400-RUFY1 homologue F6R352, RAB14:GTP, RAB4A:GTP, RAB5A:GTP
Evidence (PubMed): 20534812, 23519112, 16522682, 14617813, 16154996

28. MTMR6 binds MTMR9
Reaction: MTMR6 + MTMR9 => MTMR6:MTMR9
Location: cytosol
Catalysed by: MTMR9, phosphatase activator activity (active unit: MTMR9)
Evidence (PubMed): 19038970

29. MTMR8 binds MTMR9
Reaction: MTMR8 + MTMR9 => MTMR8:MTMR9
Location: cytosol
Catalysed by: MTMR9, phosphatase activator activity (active unit: MTMR9)
Evidence (PubMed): 22647598

Genes (51): A0A3Q1LJT8, A0A3Q1LMW0, A0A3Q1LZ59, A0A3Q1MD64, ARF1, BMX, F1MYN1, F6R352, INPP4A, INPP4B, INPP5J, INPP5K, INPPL1, MTM1, MTMR1, MTMR6, MTMR8, MTMR9, OCRL, PI4K2A, PI4K2B, PIK3C2A, PIK3C2B, PIK3C2G, PIK3CA, PIK3CB, PIK3CD, PIK3CG, PIK3R1, PIK3R2, PIK3R3, PIK3R5, PIK3R6, PIP4K2A, PIP4K2B, PIP4K2C, PIP5K1A, PIP5K1B, PIP5K1C, PLEKHA1, PLEKHA2, PLEKHA3, PLEKHA4, PLEKHA6, PLEKHA8, PTEN, PTPN13, RAB14, RAB4A, RAB5A, SYNJ2

Pathway: Synthesis of PIPs at the plasma membrane
Reactome R-BTA-1660499; GO: phosphatidylinositol biosynthetic process (GO:0006661)

Part of: PI Metabolism

Evidence (PubMed): 9660759, 19896968, 9211928, 22647598, 12646134, 10224048, 12536145, 16399794, 9113989, 11733541